Organism: Helianthus annuus
Source: MapMan bin assignment (PLAZA 5.0)

Genes assigned to this bin (1):
- HanXRQChr15g0485701

MapMan bin: RNA processing > RNA modification > N6-threonylcarbamoylation > KEOPS/EKC threonylcarbamoyl-AMP synthase complex > component PCC1
Identifier: 16.5.2.2.4
Parent bin: RNA processing > RNA modification > N6-threonylcarbamoylation > KEOPS/EKC threonylcarbamoyl-AMP synthase complex
